Organism: Coxiella burnetii Dugway 5J108-111, genome GCF_000017105.1 (Gammaproteobacteria); 3 of 10 orthologous groups of one pathway present.

- MetC, Cystathionine gamma-synthase (COG0626; EC 2.5.1.48): CBUD_RS10585 (WP_011997433.1, 387 aa)
- MetE, Methionine synthase II (cobalamin-independent) (COG0620; EC 2.1.1.14): CBUD_RS10680 (WP_005772138.1, 775 aa)
- MetK, S-adenosylmethionine synthetase (COG0192; EC 2.5.1.6): CBUD_RS10610 (WP_011997436.1, 393 aa)
Not found in this genome: ThrA (COG0460), MetA (COG1897), MET2 (COG2021), MET17 (COG2873), MetH1 (COG0646), MetH2 (COG1410), MetK2 (COG1812)

Pathway or system: Methionine biosynthesis.
